Pyridoxal 5'-phosphate salvage in Mucilaginibacter frigoritolerans

Class: Cofactor metabolism. Proteins placed by automatic annotation (unreviewed entries).

Sub-pathway: pyridoxal 5'-phosphate from pyridoxine 5'-phosphate
Step 1 of 1: pyridoxal 5'-phosphate synthase (EC 1.4.3.5). Genes: pdxH (JN11_04059, A0A562TS13)
  pyridoxine 5'-phosphate + O2 = pyridoxal 5'-phosphate + H2O2 [RHEA:15149]
  pyridoxamine 5'-phosphate + O2 + H2O = pyridoxal 5'-phosphate + H2O2 + NH4(+) [RHEA:15817]
